CTP biosynthesis via salvage pathway in Phlebiopsis gigantea 11061_1 CR5-6

Class: Pyrimidine metabolism. Proteins placed by automatic annotation (unreviewed entries).

Sub-pathway: CTP from cytidine
Step 1 of 3: uridine/cytidine kinase (EC 2.7.1.48). Genes: PHLGIDRAFT_29945 (A0A0C3SB64)
  uridine + ATP = UMP + ADP + H(+) [RHEA:16825]
  cytidine + ATP = CMP + ADP + H(+) [RHEA:24674]
